# Sphingolipid metabolism - Streptomyces fagopyri
KEGG pathway sfy00600
Organism: Streptomyces fagopyri (Prokaryotes > Bacteria > Actinomycetota > Streptomyces)
Genes are placed on KEGG's reference pathway by orthology. The organism may not use every step.
Only part of this genome's gene assignments is listed here.
Class: Metabolism > Lipid metabolism

Reactions:
Digalactosylceramide => Galactosylceramide. Digalactosylceramide + H2O <=> Galactosylceramide + D-Galactose (R04019, EC 3.2.1.22). Catalysed by alpha-galactosidase: GFH48_06850, GFH48_35980.
Lactosylceramide => Glucosylceramide. Lactosylceramide + H2O <=> Glucosylceramide + D-Galactose (R03355, EC 3.2.1.23). Catalysed by beta-galactosidase: GFH48_05265.
Gangliotriaosylceramide-II3 sulfate => Lactosylceramide sulfate. Gangliotriaosylceramide-II3 sulfate + H2O <=> Lactosylceramide sulfate + N-Acetyl-D-galactosamine (R12963, EC 3.2.1.52). Catalysed by hexosaminidase: GFH48_16640, GFH48_24900, GFH48_25680.
Globoside => alpha-D-Galactosyl-(1->4)-beta-D-galactosyl-(1->4)-beta-D-glucosyl-(1<->1)-ceramide. alpha-D-Galactosyl-(1->4)-beta-D-galactosyl-(1->4)-beta-D-glucosyl-(1<->1)-ceramide + N-Acetyl-D-galactosamine <=> Globoside + H2O (R04184, EC 3.2.1.52). Catalysed by hexosaminidase: GFH48_16640, GFH48_24900, GFH48_25680.
alpha-D-Galactosyl-(1->4)-beta-D-galactosyl-(1->4)-beta-D-glucosyl-(1<->1)-ceramide => Lactosylceramide. alpha-D-Galactosyl-(1->4)-beta-D-galactosyl-(1->4)-beta-D-glucosyl-(1<->1)-ceramide + H2O <=> D-Galactose + Lactosylceramide (R03618, EC 3.2.1.22). Catalysed by alpha-galactosidase: GFH48_06850, GFH48_35980.
N-Acetyl-D-galactosaminyl-(N-acetylneuraminyl)-D-galactosyl-D-glucosylceramide => GM3. N-Acetyl-D-galactosaminyl-(N-acetylneuraminyl)-D-galactosyl-D-glucosylceramide + H2O <=> GM3 + N-Acetyl-D-galactosamine (R04586, EC 3.2.1.52). Catalysed by hexosaminidase: GFH48_16640, GFH48_24900, GFH48_25680.
GA2 => Lactosylceramide. GA2 + H2O <=> Lactosylceramide + N-Acetyl-D-galactosamine (R03492, EC 3.2.1.52). Catalysed by hexosaminidase: GFH48_16640, GFH48_24900, GFH48_25680.
